# Chromatin organisation > post-translational histone modification > histone lysine methylation > JmjC group histone demethylase activities > histone demethylase (PKDM9)

Organism: Medicago truncatula
Source: MapMan bin assignment (PLAZA 5.0)

Genes assigned to this bin (2):
- Medtr1g094740
- Medtr3g075210

Identifier: 12.3.3.8.6
Parent bin: Chromatin organisation > post-translational histone modification > histone lysine methylation > JmjC group histone demethylase activities
